CDP-diacylglycerol biosynthesis in Deinococcus terrestris

Class: Phospholipid metabolism. Proteins placed by automatic annotation (unreviewed entries).

Sub-pathway: CDP-diacylglycerol from sn-glycerol 3-phosphate
Step 3 of 3: phosphatidate cytidylyltransferase (EC 2.7.7.41). Genes: F8S09_02695 (A0A7X1TQS5)
  a 1,2-diacyl-sn-glycero-3-phosphate + CTP + H(+) = a CDP-1,2-diacyl-sn-glycerol + diphosphate [RHEA:16229]
